Ubiquinone biosynthesis in Gossypium hirsutum

Class: Cofactor biosynthesis. Proteins placed by automatic annotation (unreviewed entries).

Member: 2-methoxy-6-polyprenyl-1,4-benzoquinol methylase (EC 2.1.1.201). Genes: LOC107918259 (A0A1U8KL93), LOC107926104 (A0A1U8LCR6)
  a 2-methoxy-6-(all-trans-polyprenyl)benzene-1,4-diol + S-adenosyl-L-methionine = a 5-methoxy-2-methyl-3-(all-trans-polyprenyl)benzene-1,4-diol + S-adenosyl-L-homocysteine + H(+) [RHEA:28286]
Member: 3-demethylubiquinol 3-O-methyltransferase (EC 2.1.1.64); polyprenyldihydroxybenzoate methyltransferase (EC 2.1.1.114). Genes: LOC107922391 (A0A1U8L489), LOC107925417 (A0A1U8LAE0)
  a 3-demethylubiquinol + S-adenosyl-L-methionine = a ubiquinol + S-adenosyl-L-homocysteine + H(+) [RHEA:44380]
  a 3-demethylubiquinone + S-adenosyl-L-methionine = a ubiquinone + S-adenosyl-L-homocysteine [RHEA:81215]
  a 3,4-dihydroxy-5-(all-trans-polyprenyl)benzoate + S-adenosyl-L-methionine = a 4-hydroxy-3-methoxy-5-(all-trans-polyprenyl)benzoate + S-adenosyl-L-homocysteine + H(+) [RHEA:44452]
Member: 4-hydroxybenzoate polyprenyltransferase (EC 2.5.1.39). Genes: LOC107937599 (A0A1U8MGM4), LOC107946115 (A0A1U8NA13), LOC107947569 (A0A1U8NFA2)
  an all-trans-polyprenyl diphosphate + 4-hydroxybenzoate = a 4-hydroxy-3-(all-trans-polyprenyl)benzoate + diphosphate [RHEA:44504]
Member: 4-hydroxy-3-methoxy-5-polyprenylbenzoate decarboxylase (EC 4.1.1.130). Genes: LOC107887417 (A0A1U8HT51), LOC107910146 (A0A1U8JT14)
  a 4-hydroxy-3-methoxy-5-(all-trans-polyprenyl)benzoate + H(+) = a 2-methoxy-6-(all-trans-polyprenyl)phenol + CO2 [RHEA:81179]
Member: 2-methoxy-6-polyprenylphenol 4-hydroxylase (EC 1.14.15.46); 4-hydroxy-3-polyprenylbenzoate 5-hydroxylase (EC 1.14.15.45). Genes: LOC107890577 (A0A1U8HX13)
  a 2-methoxy-6-(all-trans-polyprenyl)phenol + 2 reduced [2Fe-2S]-[ferredoxin] + O2 + 2 H(+) = a 2-methoxy-6-(all-trans-polyprenyl)benzene-1,4-diol + 2 oxidized [2Fe-2S]-[ferredoxin] + H2O [RHEA:81183]
  a 4-hydroxy-3-(all-trans-polyprenyl)benzoate + 2 reduced [2Fe-2S]-[ferredoxin] + O2 + 2 H(+) = a 3,4-dihydroxy-5-(all-trans-polyprenyl)benzoate + 2 oxidized [2Fe-2S]-[ferredoxin] + H2O [RHEA:81195]
Member: 4-hydroxy-3-polyprenylbenzoate 5-hydroxylase (EC 1.14.15.45); 2-methoxy-6-polyprenylphenol 4-hydroxylase (EC 1.14.15.46). Genes: LOC107890577 (A0A1U8HX05), LOC107942321 (A0A1U8N0V9)
  a 4-hydroxy-3-(all-trans-polyprenyl)benzoate + 2 reduced [2Fe-2S]-[ferredoxin] + O2 + 2 H(+) = a 3,4-dihydroxy-5-(all-trans-polyprenyl)benzoate + 2 oxidized [2Fe-2S]-[ferredoxin] + H2O [RHEA:81195]
  a 2-methoxy-6-(all-trans-polyprenyl)phenol + 2 reduced [2Fe-2S]-[ferredoxin] + O2 + 2 H(+) = a 2-methoxy-6-(all-trans-polyprenyl)benzene-1,4-diol + 2 oxidized [2Fe-2S]-[ferredoxin] + H2O [RHEA:81183]
Other members. Genes: LOC107901047 (A0A1U8IW80), LOC107951091 (A0A1U8NU41)
